# Cytoskeleton organisation > microtubular network > microtubule dynamics > microtubule (MT) plus-end-tracking > MT plus-end-tracking protein (EB1)

Organism: Lupinus albus
Source: MapMan bin assignment (PLAZA 5.0)

Genes assigned to this bin (8):
- Lalb_Chr05g0213441
- Lalb_Chr05g0226321
- Lalb_Chr07g0177961
- Lalb_Chr09g0323381
- Lalb_Chr11g0071621
- Lalb_Chr12g0196821
- Lalb_Chr16g0378721
- Lalb_Chr23g0273841

Identifier: 20.1.5.1.1
Parent bin: Cytoskeleton organisation > microtubular network > microtubule dynamics > microtubule (MT) plus-end-tracking
